One subsystem of AGORA2 Enterobacter lignolyticus SCF1, a genome-scale metabolic model of Enterobacter lignolyticus SCF1, version 2.01: 12 reactions and 7 genes.

1. Cytosine Deaminase, EC 3.5.4.1
   cytosine + H2O + H+ => Ammonium + uracil  (cytosol)
   Genes: ENTCL_RS01815
   Rhea 20608; KEGG R00974; MetaNetX MNXR96927

2. Pyrimidine-Nucleoside Phosphorylase (Uracil), EC 2.4.2.2, 2.4.2.3
   phosphate + Uridine <=> alpha-D-Ribose 1-phosphate + uracil  (cytosol)
   Genes: ENTCL_RS21070
   Rhea 24391; KEGG R01876; MetaNetX MNXR103377

3. DUTP Diphosphatase, EC 3.6.1.-, 3.6.1.23, 3.6.1.9
   dUTP + H2O => dUMP + H+ + Diphosphate  (cytosol)
   Genes: ENTCL_RS00545
   Rhea 10251; KEGG R02100; MetaNetX MNXR97822

4. 5-Nucleotidase (dUMP), EC 3.1.3.5, 3.1.3.89
   dUMP + H2O => Deoxyuridine + phosphate  (cytosol)
   Genes: ENTCL_RS16515 or ENTCL_RS04775
   Rhea 29358; KEGG R02102; MetaNetX MNXR102028

5. 5-Methylcytosine aminohydrolase, EC 3.5.4.1
   5-Methylcytosine + H2O + H+ => Ammonium + Thymine  (cytosol)
   Genes: ENTCL_RS01815
   MetaNetX MNXR83288

6. Thymidine Phosphorylase, EC 2.4.2.2, 2.4.2.4
   phosphate + Thymidine <=> 2-Deoxy-D-ribose 1-phosphate + Thymine  (cytosol)
   Genes: ENTCL_RS18725
   KEGG R01570; MetaNetX MNXR104887

7. 5-Nucleotidase (UMP), EC 3.1.3.5
   H2O + UMP => phosphate + Uridine  (cytosol)
   Genes: ENTCL_RS16515
   Rhea 29362; KEGG R00963; MetaNetX MNXR102032

8. 5-Nucleotidase (dCMP), EC 3.1.3.5, 3.1.3.89
   dCMP + H2O => Deoxycytidine + phosphate  (cytosol)
   Genes: ENTCL_RS16515
   Rhea 29366; KEGG R01664; MetaNetX MNXR102033

9. Deoxycytidine Deaminase, EC 3.5.4.5
   Deoxycytidine + H2O + H+ => Deoxyuridine + Ammonium  (cytosol)
   Genes: ENTCL_RS07775
   Rhea 13436; KEGG R02485; MetaNetX MNXR97207

10. 5-Nucleotidase (CMP), EC 3.1.3.5, 3.1.3.91
   CMP + H2O => Cytidine + phosphate  (cytosol)
   Genes: ENTCL_RS16515
   Rhea 29370; KEGG R00511; MetaNetX MNXR102034

11. Cytidine Deaminase, EC 3.5.4.5
   Cytidine + H2O + H+ => Ammonium + Uridine  (cytosol)
   Genes: ENTCL_RS07775
   Rhea 16072; KEGG R01878; MetaNetX MNXR97039

12. 5-Nucleotidase (dTMP), EC 3.1.3.35, 3.1.3.5, 3.1.3.89
   dTMP + H2O => phosphate + Thymidine  (cytosol)
   Genes: ENTCL_RS16515
   Rhea 11083; KEGG R01569; MetaNetX MNXR102035

Genes: ENTCL_RS01815, ENTCL_RS07775, ENTCL_RS00545, ENTCL_RS16515, ENTCL_RS04775, ENTCL_RS21070, ENTCL_RS18725

Subsystem: Pyrimidine catabolism